Polypeptide chain elongation in Arenibacter troitsensis

Class: Protein biosynthesis. Proteins placed by automatic annotation (unreviewed entries).

Other members. Genes: efp (SAMN03080602_01589, A0A1X7JBC2)
